Organism: Streptomyces sporangiiformans. Proteins placed by automatic annotation (unreviewed entries).

Sub-pathway: 2,5-dioxopentanoate from D-glucarate
Step 2 of 2: 5-dehydro-4-deoxyglucarate dehydratase (EC 4.2.1.41). Genes: FGD71_022895 (A0A505DB72), FGD71_014405 (A0A505DFX1)
  5-dehydro-4-deoxy-D-glucarate + H(+) = 2,5-dioxopentanoate + CO2 + H2O [RHEA:24608]

Pathway: D-glucarate degradation (carbohydrate acid metabolism) in Streptomyces sporangiiformans.
